Beta-carotene biosynthesis in Stachybotrys chartarum IBT 7711

Class: Carotenoid biosynthesis. Proteins placed by automatic annotation (unreviewed entries).

Member: lycopene beta-cyclase (EC 5.5.1.19); 15-cis-phytoene synthase (EC 2.5.1.32). Genes: S7711_08338 (A0A084AS71)
  gamma-carotene = all-trans-beta-carotene [RHEA:32239]
  all-trans-lycopene = gamma-carotene [RHEA:32219]
  2 (2E,6E,10E)-geranylgeranyl diphosphate = 15-cis-phytoene + 2 diphosphate [RHEA:34475]
